One subsystem of EMBL GEMs Rhizobium tropici CIAT 899, a genome-scale metabolic model of Rhizobium tropici CIAT 899: 9 reactions and 11 genes.
The model file names no subsystems; reactions are grouped by the subsystem or pathway that their identifiers have in BiGG, VMH, KEGG or MetaCyc, so a group may be only a fragment of its pathway.

reaction | equation | compartment | EC | gene rule | PMID
4 hydroxybenzoate NADPHoxygen oxidoreductase  3 hydroxylating | 4-Hydroxybenzoate + H+ + NADPH + O2 => H2O + NADP+ + 3,4-Dihydroxybenzoate | cytosol | 1.14.13.33 | WP_015343481.1 | -
Protocatechuate 3 4 dioxygenase | O2 + 3,4-Dihydroxybenzoate => 2 H+ + Cis,cis-Butadiene-1,2,4-tricarboxylate | cytosol | 1.13.11.3 | WP_015343474.1 and WP_015343475.1 | -
MUCCY kt | H+ + Cis,cis-Butadiene-1,2,4-tricarboxylate => 4-Carboxymuconolactone | cytosol | 5.5.1.2 | WP_015343473.1 | -
4CMLCL kt | H+ + 4-Carboxymuconolactone => CO2 + 5-Oxo-4,5-dihydrofuran-2-acetate | cytosol | 4.1.1.44 | WP_018328914.1 | -
3-oxoadipate enol-lactone hydrolase | H2O + 5-Oxo-4,5-dihydrofuran-2-acetate => H+ + 3-Oxoadipate | cytosol | 3.1.1.24 | WP_015342624.1 or WP_015343564.1 | -
3-oxoadipate CoA-transferase | Succinyl-CoA + 3-Oxoadipate => 3-Oxoadipyl-CoA + Succinate | cytosol | 2.8.3.6 | WP_015343484.1 and WP_015343485.1 | -
Benzoate 1,2-dioxygenase | H+ + NADH + O2 + Benzoate => NAD+ + Cis-1,2-Dihydroxycyclohexa-3,5-diene-1-carboxylate | cytosol | 1.14.12.10 | - | -
1,2-dihydrodihydroxybenzoate dehydrogenase | NAD+ + Cis-1,2-Dihydroxycyclohexa-3,5-diene-1-carboxylate => CO2 + NADH + Catechol | cytosol | 1.3.1.25 | WP_015340930.1 | -
Dehydroshikimate dehydratase | 3-Dehydroshikimate => H2O + 3,4-Dihydroxybenzoate | cytosol | 4.2.1.118 | WP_015343080.1 | -

Subsystem: Aromatic Compounds Degradation, B Ketoadipate pathway